Riboflavin/FAD biosynthesis in Mucilaginibacter gotjawali SA3-7

Genome GCF_002355435.1 (Bacteroidota); 7 of 12 orthologous groups present.

- ribA, GTP cyclohydrolase II (COG0807; EC 3.5.4.25): MgSA37_RS04335 (WP_096350015.1, 400 aa)
- RibD1, Diaminohydroxyphosphoribosylaminopyrimidine deaminase (COG0117; EC 3.5.4.26): MgSA37_RS14345 (WP_096352837.1, 350 aa)
- RibD2, 5-amino-6-(5-phosphoribosylamino)uracil reductase (COG1985; EC 1.1.1.193): MgSA37_RS14345 (WP_096352837.1, 350 aa)
- RibB, 3,4-dihydroxy-2-butanone 4-phosphate synthase (COG0108; EC 4.1.99.12): MgSA37_RS04335 (WP_096350015.1, 400 aa)
- RibE, 6,7-dimethyl-8-ribityllumazine synthase (COG0054; EC 2.5.1.78): MgSA37_RS01020 (WP_096349422.1, 164 aa)
- RibC, Riboflavin synthase (COG0307; EC 2.5.1.9): MgSA37_RS10465 (WP_096351758.1, 194 aa)
- RibF1, FAD synthase (COG0196; EC 2.7.7.2): MgSA37_RS01300 (WP_096349476.1, 310 aa)
Not found in this genome: gch3 (COG2429), ArfB (COG1402), RibCA (COG1731), RifK (COG1339), RibL (COG0615)
